Organism: Pseudidiomarina halophila. Proteins placed by automatic annotation (unreviewed entries).

Sub-pathway: FAD from FMN
Step 1 of 1: FAD synthase (EC 2.7.7.2); riboflavin kinase (EC 2.7.1.26). Genes: CWI69_00545 (A0A432XZ93)
  FMN + ATP + H(+) = FAD + diphosphate [RHEA:17237]
  riboflavin + ATP = FMN + ADP + H(+) [RHEA:14357]

Pathway: FAD biosynthesis (cofactor biosynthesis) in Pseudidiomarina halophila.
